KBase model GCF_000191585.1: Pyrimidine metabolism
Organism: Methanobacterium lacus
32 reactions and 23 genes.
The model file names no subsystems; reactions are grouped by the subsystem or pathway that their identifiers have in BiGG, VMH, KEGG or MetaCyc, so a group may be only a fragment of its pathway.

- ATP + CMP + H+ ⇌ ADP + CDP in the cytosol. ATP:CMP phosphotransferase (EC 2.7.4.14, 2.7.4.25), encoded by cmk.
- ATP + CDP ⇌ ADP + CTP in the cytosol. ATP:CDP phosphotransferase (EC 2.7.4.6), encoded by ndk.
- CTP + trdrd → H2O + dCTP + trdox in the cytosol. 2'-Deoxyuridine 5'-triphosphate:oxydized-thioredoxin 2'-oxidoreductase (EC 1.17.4.2), encoded by nrdD.
- ATP + dCDP ⇌ ADP + dCTP in the cytosol. ATP:dCDP phosphotransferase (EC 2.7.4.6), encoded by ndk.
- H2O + H+ + dCTP → NH3 + dUTP in the cytosol. dCTP aminohydrolase (EC 3.5.4.13), encoded by dcd.
- ATP + dUDP ⇌ ADP + dUTP in the cytosol. ATP:dUDP phosphotransferase (EC 2.7.4.6), encoded by ndk.
- H2O + dUTP → PPi + 2 H+ + dUMP in the cytosol. dUTP nucleotidohydrolase (EC 3.6.1.19, 3.6.1.23), encoded by METBO_RS02820.
- H2O + dUMP → Phosphate + Deoxyuridine in the cytosol. 2'-Deoxyuridine 5'-monophosphate phosphohydrolase (EC 3.1.3.5), encoded by surE.
- Phosphate + Deoxyuridine ⇌ Uracil + deoxyribose-1-phosphate in the cytosol. deoxyuridine:orthophosphate 2-deoxy-D-ribosyltransferase (EC 2.4.2.1, 2.4.2.23, 2.4.2.3), encoded by METBO_RS00785.
- Uracil + ribose-5-phosphate → H2O + Pseudouridine 5'-phosphate in the cytosol. uracil hydro-lyase (adding D-ribose 5-phosphate;pseudouridine-5'-phosphate-forming) (EC 3.2.-.-, 4.2.1.70), encoded by truA.
- Uracil + PRPP → PPi + H+ + UMP in the cytosol. UMP:diphosphate phospho-alpha-D-ribosyltransferase (EC 2.4.2.9), encoded by upp.
- ATP + H+ + UMP → ADP + UDP in the cytosol. ATP:UMP phosphotransferase (EC 2.7.4.14, 2.7.4.22, 2.7.4.4), no gene assigned.
- Phosphate + Uridine ⇌ Uracil + Ribose 1-phosphate in the cytosol. Uridine:phosphate alpha-D-ribosyltransferase (EC 2.4.2.2, 2.4.2.3), encoded by METBO_RS00785.
- Phosphate + Cytidine ⇌ Cytosine + Ribose 1-phosphate in the cytosol. Cytidine:orthophosphate alpha-D-ribosyltransferase (EC 2.4.2.2), encoded by METBO_RS00785.
- H2O + H+ + Cytosine → NH3 + Uracil in the cytosol. Cytosine aminohydrolase (EC 3.5.4.1), encoded by METBO_RS01990.
- 5-10-Methylenetetrahydrofolate + dUMP → dTMP + Dihydrofolate in the cytosol. 5,10-Methylenetetrahydrofolate:dUMP C-methyltransferase (EC 2.1.1.45), encoded by METBO_RS10850 and METBO_RS04250.
- ATP + H+ + dTMP ⇌ ADP + dTDP in the cytosol. ATP:dTMP phosphotransferase (EC 2.7.4.12, 2.7.4.13, 2.7.4.9), encoded by tmk and METBO_RS02665.
- ATP + dTDP ⇌ ADP + TTP in the cytosol. ATP:dTDP phosphotransferase (EC 2.7.4.6), encoded by ndk.
- NADPH + H+ + trdox ⇌ NADP + trdrd in the cytosol. NADPH:oxidized-thioredoxin oxidoreductase (EC 1.6.4.5, 1.8.1.9), encoded by METBO_RS12115.
- UTP + trdrd → H2O + dUTP + trdox in the cytosol. 2'-Deoxyuridine 5'-triphosphate:oxydized-thioredoxin 2'-oxidoreductase (EC 1.17.4.2), encoded by nrdD.
- ATP + NH3 + UTP ⇌ ADP + Phosphate + CTP + 2 H+ in the cytosol. UTP:ammonia ligase(ADP-forming) (EC 6.3.4.2), encoded by pyrG.
- H2O + CTP + H+ → NH3 + UTP in the cytosol. CTP aminohydrolase (EC 3.5.4.13), encoded by dcd.
- H2O + ATP + L-Glutamine + UTP → ADP + Phosphate + L-Glutamate + CTP + 2 H+ in the cytosol. UTP:L-glutamine amido-ligase (ADP-forming) (EC 6.3.4.2), encoded by pyrG.
- ATP + UDP ⇌ ADP + UTP in the cytosol. ATP:UDP phosphotransferase (EC 2.7.4.6), encoded by ndk.
- ATP + H+ + dCMP ⇌ ADP + dCDP in the cytosol. ATP:dCMP phosphotransferase (EC 2.7.4.14, 2.7.4.25), encoded by cmk.
- PRPP + Orotate → PPi + H+ + Orotidylic acid in the cytosol. Orotidine-5'-phosphate:diphosphate phospho-alpha-D-ribosyl-transferase (EC 2.4.2.10), encoded by pyrE.
- H+ + Orotidylic acid → CO2 + UMP in the cytosol. orotidine-5'-phosphate carboxy-lyase (UMP-forming) (EC 4.1.1.23), encoded by pyrF.
- H2O + S-Dihydroorotate ⇌ H+ + N-Carbamoyl-L-aspartate in the cytosol. (S)-Dihydroorotate amidohydrolase (EC 3.5.2.3), encoded by METBO_RS01910.
- ITP + Cytidine ⇌ CMP + H+ + IDP in the cytosol. ITP:cytidine 5'-phosphotransferase (EC 2.7.1.48), encoded by cmk.
- H2O + H+ + 5-Methylcytosine → NH3 + Thymine in the cytosol. 5-Methylcytosine aminohydrolase (EC 3.5.4.1), encoded by METBO_RS01990.
- H2O + 2 ATP + L-Glutamine + H2CO3 → 2 ADP + Phosphate + L-Glutamate + 2 H+ + Carbamoylphosphate in the cytosol. hydrogen-carbonate:L-glutamine amido-ligase (ADP-forming, carbamate-phosphorylating) (EC 6.3.5.5), encoded by carB and carA.
- L-Aspartate + Carbamoylphosphate → Phosphate + H+ + N-Carbamoyl-L-aspartate in the cytosol. Carbamoyl-phosphate:L-aspartate carbamoyltransferase (EC 2.1.3.2), encoded by pyrB or pyrI.